Multi-process regulation > SnRK1-kinase regulatory system > SnRK1 protein kinase complex > regulatory subunit gamma
Oryza alta, MapMan bin assignment (PLAZA 5.0)

Identifier: 27.3.1.3
Parent bin: Multi-process regulation > SnRK1-kinase regulatory system > SnRK1 protein kinase complex

Genes assigned to this bin (7):
- GWHGAZTO006677
- GWHGAZTO029176
- GWHGAZTO003999
- GWHGAZTO056337
- GWHGAZTO055938
- GWHGAZTO003565
- GWHGAZTO078869
